Glycerophospholipid metabolism in Plasticicumulans acidivorans

Class: Membrane lipid metabolism. Proteins placed by automatic annotation (unreviewed entries).

Member: glycerol-3-phosphate dehydrogenase [NAD(P)(+)] (EC 1.1.1.94); glycerol-3-phosphate dehydrogenase (NAD(+)) (EC 1.1.1.8). Genes: gpsA (C7443_102488, A0A317MYX9)
  sn-glycerol 3-phosphate + NAD(+) = dihydroxyacetone phosphate + NADH + H(+) [RHEA:11092]
  sn-glycerol 3-phosphate + NADP(+) = dihydroxyacetone phosphate + NADPH + H(+) [RHEA:11096]
